MetaCyc:NAD salvage pathway V (PNC V cycle) in Adiantum capillus-veneris
Subsystem of Model Exported from COBRA Toolbox (emilpaulitz/PCM), a genome-scale metabolic model of Adiantum capillus-veneris. It holds 4 reactions and 35 genes.

1. nicotinamide amidohydrolase (R01268), EC 3.5.1.19
   H2O, water + H+, proton + Nicotinamide -> Ammonia + Nicotinate  (chloroplast)
   Genes: GRMZM2G022192_T01.CDS or GRMZM5G819320_T01.CDS or GRMZM2G022192_T03.CDS or GRMZM5G819320_T02.CDS or GRMZM2G022192_T02.CDS or GRMZM2G443495_T02.CDS or GRMZM2G053466_T07.CDS or GRMZM2G169087_T01.CDS or GRMZM2G117614_T01.CDS or GRMZM2G053466_T08.CDS or GRMZM2G117614_T04.CDS or GRMZM2G111309_T01.CDS or GRMZM2G053466_T04.CDS or GRMZM2G443495_T04.CDS or GRMZM2G443495_T05.CDS or GRMZM2G159542_T02.CDS or GRMZM2G117614_T03.CDS or GRMZM2G443495_T01.CDS or GRMZM2G053466_T03.CDS or GRMZM2G159542_T01.CDS or GRMZM2G053466_T01.CDS or GRMZM2G053466_T02.CDS or GRMZM2G103825_T01.CDS or GRMZM2G023023_T01.CDS or GRMZM2G053466_T06.CDS or GRMZM2G443495_T03.CDS or GRMZM2G117614_T02.CDS or GRMZM2G053466_T05.CDS
   Note: Evidence and GPR from Uniprot or BRENDA

2. 5-phospho-alpha-D-ribose 1-diphosphate:nicotinate ligase (ADP, diphosphate-forming) (R01724), EC 6.3.4.21
   H2O, water + Adenosine 5-triphosphate + 5-Phosphoribosyl 1-pyrophosphate + Nicotinate -> Adenosine 5-diphosphate + Orthophosphate + Diphosphate, Pyrophosphate + H+, proton + Nicotinic acid ribonucleotide  (chloroplast)
   Genes: Potri.007G045400 or Potri.005G139800
   Note: Evidence and GPR from Uniprot or BRENDA

3. ATP:nicotinamide-nucleotide adenylyltransferase (R03005), EC 2.7.7.1, 2.7.7.18
   Adenosine 5-triphosphate + H+, proton + Nicotinic acid ribonucleotide -> Diphosphate, Pyrophosphate + Deamino-NAD+  (chloroplast)
   Genes: Potri.005G032300 or Potri.013G021900 or Potri.T047200
   Note: Evidence and GPR from Uniprot or BRENDA

4. deamido-NAD+:L-glutamine amido-ligase (AMP-forming) (R00257), EC 6.3.5.1
   H2O, water + Adenosine 5-triphosphate + Glutamine + Deamino-NAD+ -> NAD+ + Diphosphate, Pyrophosphate + Adenosine 5-monophosphate + Glutamate + H+, proton  (chloroplast)
   Genes: Potri.003G143700 or Potri.001G087400
   Note: Evidence and GPR from Uniprot or BRENDA